AGORA2 Anaeroglobus geminatus F0357: Pentose phosphate pathway
Organism: Anaeroglobus geminatus F0357
10 reactions and 8 genes.

1. Phosphopentomutase (PPM), EC 5.4.2.-, 5.4.2.2, 5.4.2.7
   alpha-D-Ribose 1-phosphate ⇌ alpha-D-Ribose 5-phosphate  (cytosol)
   Genes: HMPREF0080_RS00915
   MetaNetX MNXR103115

2. Phosphoribosylpyrophosphate Synthetase (PRPPS), EC 2.7.6.1
   ATP + alpha-D-Ribose 5-phosphate ⇌ AMP + proton + 5-Phospho-alpha-D-ribose 1-diphosphate  (cytosol)
   Genes: HMPREF0080_RS06845
   MetaNetX MNXR103215

3. Transketolase (TKT1), EC 2.2.1.1
   alpha-D-Ribose 5-phosphate + D-xylulose 5-phosphate(2-) ⇌ Glyceraldehyde 3-phosphate + Sedoheptulose 7-phosphate  (cytosol)
   Genes: HMPREF0080_RS07490 or HMPREF0080_RS07485
   MetaNetX MNXR104868

4. 2-Deoxy-D-ribose-5-phosphate acetaldehyde-lyase (DRPAr), EC 4.1.2.4
   2-deoxy-D-ribose 5-phosphate(2-) ⇌ Acetaldehyde + Glyceraldehyde 3-phosphate  (cytosol)
   Genes: HMPREF0080_RS04440
   MetaNetX MNXR50871

5. Transaldolase (TALA), EC 2.2.1.2
   Glyceraldehyde 3-phosphate + Sedoheptulose 7-phosphate ⇌ D-Erythrose 4-phosphate + D-Fructose 6-phosphate  (cytosol)
   KEGG R01827; MetaNetX MNXR104715

6. Sedoheptulose 1,7-bisphosphate D-glyceraldehyde-3-phosphate-lyase (FBA3), EC 4.1.2.13
   Sedoheptulose 1,7-bisphosphate ⇌ Dihydroxyacetone phosphate + D-Erythrose 4-phosphate  (cytosol)
   Genes: HMPREF0080_RS02810
   MetaNetX MNXR2186

7. Transketolase (TKT2), EC 2.2.1.1
   D-Erythrose 4-phosphate + D-xylulose 5-phosphate(2-) ⇌ D-Fructose 6-phosphate + Glyceraldehyde 3-phosphate  (cytosol)
   Genes: HMPREF0080_RS07490 or HMPREF0080_RS07485
   KEGG R01830; MetaNetX MNXR104869

8. ATPSedoheptulose 7-phosphate 1-phosphotransferase (PFK_3), EC 2.7.1.11
   ATP + Sedoheptulose 7-phosphate → ADP + proton + Sedoheptulose 1,7-bisphosphate  (cytosol)
   Genes: HMPREF0080_RS06170
   MetaNetX MNXR4174

9. Ribulose 5-Phosphate 3-Epimerase (RPE), EC 5.1.3.1
   D-ribulose 5-phosphate(2-) ⇌ D-xylulose 5-phosphate(2-)  (cytosol)
   Genes: HMPREF0080_RS03165
   KEGG R01529; MetaNetX MNXR104083

10. 2-Deoxy-D-Ribose 1-Phosphate 1, 5-Phosphomutase Ec:5.4.2.7 (r0570)
   2-Deoxy-D-ribose 1-phosphate ⇌ 2-deoxy-D-ribose 5-phosphate(2-)  (cytosol)
   Genes: HMPREF0080_RS00915
   MetaNetX MNXR4396

Genes: HMPREF0080_RS04440, HMPREF0080_RS02810, HMPREF0080_RS06170, HMPREF0080_RS00915, HMPREF0080_RS06845, HMPREF0080_RS03165, HMPREF0080_RS07490, HMPREF0080_RS07485